Organism: Shinella granuli. Proteins placed by automatic annotation (unreviewed entries).

Sub-pathway: protoheme from protoporphyrin-IX
Step 1 of 1: protoporphyrin ferrochelatase (EC 4.98.1.1); coproporphyrin ferrochelatase (EC 4.99.1.9). Genes: hemH (EV665_103138, A0A4R2CYV4)
  heme b + 2 H(+) = protoporphyrin IX + Fe(2+) [RHEA:22584]
  Fe-coproporphyrin III + 2 H(+) = coproporphyrin III + Fe(2+) [RHEA:49572]

Pathway: protoheme biosynthesis (porphyrin-containing compound metabolism) in Shinella granuli.
